Organism: Mus musculus (translated from human by orthology)

Regulation collected from pathway and interaction resources:
1. Csnk2a1 (Casein kinase II subunit alpha) acts on [this gene product] [HPRD, HPRD-phos, PhosphoPoint, PhosphoSite, SIGNOR, iPTMnet, phosphoELM; PMID 18767875, 19415658, 19651622, 20068231, 8619999, 12376572, 15302935, 17081983]
2. Csnk2a2 (Casein kinase II subunit alpha') acts on [this gene product] [HPRD, PhosphoPoint, PhosphoSite, phosphoELM; PMID 12376572, 15302935, 17081983, 8619999]
3. Aurkb (Aurora kinase B) acts on [this gene product] [HINT, HPRD, Lit-BM-17, PhosphoPoint; PMID 14674694, 21988832]
4. Plk1 (Serine/threonine-protein kinase PLK1) acts on [this gene product] [HPRD, PhosphoPoint, SPIKE; PMID 11205743, 16713569]
5. Signalling regulators without a cited paper, each inhibits [this gene product]: Snca [Wang]
6. Phosphorylation at Ser243 by Csnk2a1 [HPRD, KEA, PhosphoSite, SIGNOR, phosphoELM; PMID 18767875, 19415658, 19651622, 20068231, 8619999, 12376572, 15302935, 17081983]; Csnk2a2 [HPRD, KEA, PhosphoSite, phosphoELM; PMID 12376572, 15302935, 17081983, 8619999]
7. Phosphorylation at Ser250 by Csnk2a1 [HPRD, KEA, PhosphoSite, SIGNOR, phosphoELM; PMID 12376572, 15302935, 17081983, 8619999]; Csnk2a2 [HPRD, KEA, PhosphoSite, phosphoELM; PMID 12376572, 15302935, 17081983, 8619999]
8. Binding partners, no direction known: Atn1 [HPRD, SPIKE; PMID 16713569]; Cdkn1a [HINT, HPRD, SPIKE; PMID 11350925, 20086099, 20308078, 36291102, 16713569]; Cryab [HPRD, Lit-BM-17, SPIKE; PMID 11341940, 16713569]; Dmc1 [HINT, IntAct; PMID 25910212, 25416956, 31515488]; Egr1 [HPRD, Lit-BM-17, SPIKE; PMID 12379479, 16713569]; Fbxo7 [HINT, IntAct; PMID 25910212, 25416956]; Hhex [HPRD, SPIKE; PMID 12826010]; Ikbkg [InnateDB, Lit-BM-17; PMID 20098747]; Pomp [HINT, SPIKE, Wang; PMID 17948026, 38600324]; Prnp [HPRD, SPIKE; PMID 16713569]; Prrc2a [HPRD, SPIKE; PMID 14667819, 16713569]; Psma1 [HINT, HPRD, HuRI, IntAct, Lit-BM-17, Macrophage, SPIKE, Wang; PMID 15225636, 22079093, 25599644, 26133119, 27342858, 27428775, 27493187, 27791164, 28292943, 28541292, 29167449, 29568061, 29636472, 30479383, 31283222, 31292253, 31473102, 32134919, 32783951, 33961781, 34045234, 34228444, 34548400, 34702852, 34711951, 35264557, 35477760, 35858375, 38097652, 38600324, 9451443, 21988832, 25416956, 32296183, 12376572, 26186194, 9311996, 9419215, 14733938, 16713569]; Psma2 [HINT, HPRD, IntAct, Lit-BM-17, Macrophage, SPIKE, Wang; PMID 12376572, 14733938, 25599644, 26133119, 27342858, 27428775, 27493187, 27791164, 28292943, 28541292, 29167449, 29636472, 30479383, 31283222, 31292253, 31473102, 32134919, 32783951, 33961781, 34045234, 34228444, 34548400, 34702852, 34711951, 35271311, 35477760, 35858375, 38097652, 38600324, 15887188, 19193609, 9311996, 9419215, 16713569]; [this gene product] [BioGRID, HINT; PMID 33926037, 26657688, 28292943]; Psma4 [HINT, HPRD, Lit-BM-17, Macrophage, SPIKE, Wang; PMID 14733938, 15225636, 25599644, 26133119, 27342858, 27428775, 27493187, 27791164, 28292943, 28541292, 29167449, 29636472, 30479383, 31283222, 31292253, 31473102, 32134919, 32783951, 34045234, 34228444, 34548400, 34702852, 34711951, 35271311, 35477760, 35858375, 38097652, 38600324, 9311996, 9419215, 16713569]; Psma5 [HINT, Macrophage, SPIKE, Wang; PMID 27342858, 33961781, 35271311, 35477760, 9419215, 16713569]; Psma7 [HINT, HPRD, IntAct, Lit-BM-17, Macrophage, SPIKE, Wang; PMID 15225636, 17948026, 25599644, 33961781, 21900206, 21988832, 9311996, 9419215, 16713569]; Psmb1 [HINT, Macrophage, Wang; PMID 33961781, 35271311, 9419215]; Psmb10 [Macrophage, Wang; PMID 9419215]; Psmb2 [HINT, Macrophage, Wang; PMID 25599644, 33961781, 35858375, 9419215]; Psmb3 [Macrophage, Wang; PMID 9419215]; Psmb4 [HINT, IntAct, Macrophage, SPIKE, Wang; PMID 25599644, 26133119, 27342858, 27428775, 27493187, 27791164, 28292943, 28541292, 29167449, 29636472, 30479383, 31283222, 31292253, 31473102, 32134919, 32783951, 33961781, 34045234, 34228444, 34548400, 34702852, 34711951, 35264557, 35477760, 35858375, 38097652, 38600324, 25416956, 9419215, 16713569]; Psmb5 [HINT, HPRD, Lit-BM-17, Macrophage, SPIKE, Wang; PMID 14733938, 17948026, 38600324, 9419215, 17145710]; Psmb6 [HINT, Macrophage, SPIKE, Wang; PMID 25599644, 26133119, 27342858, 27428775, 27493187, 27791164, 28292943, 28541292, 29636472, 30479383, 31292253, 31473102, 32134919, 32783951, 34548400, 34702852, 34711951, 35264557, 35477760, 35858375, 38097652, 38600324, 9419215, 16713569]; Psmb7 [Macrophage, Wang; PMID 9419215]; Psmb8 [Macrophage, Wang; PMID 9419215]; Psmb9 [HINT, Macrophage, Wang; PMID 29167449, 30833792, 31283222, 33961781, 34045234, 34228444, 9419215]; Psmc1 [Macrophage, Wang; PMID 15653075, 9620878, 9741626]; Psmc2 [HINT, Macrophage, Wang; PMID 27342858, 27428775, 27791164, 28292943, 29636472, 30479383, 32783951, 35477760, 15653075, 9620878, 9741626]; Psmc3 [HINT, Macrophage, Wang; PMID 27342858, 27428775, 27791164, 28292943, 28541292, 29636472, 30479383, 32783951, 35271311, 35477760, 35858375, 15653075, 9620878, 9741626]
9. Binding partners, no direction known: Psmc4 [Macrophage, Wang; PMID 15653075, 9620878, 9741626]; Psmc5 [Macrophage, Wang; PMID 15653075, 9620878, 9741626]; Psmc6 [HINT, Macrophage, SPIKE, Wang; PMID 27342858, 27428775, 27791164, 28292943, 28541292, 29636472, 30479383, 32783951, 35477760, 35858375, 15653075, 9620878, 9741626, 16713569]; Psmd1 [HINT, Macrophage, Wang; PMID 22079093, 35271311, 15653075, 9620878, 9741626]; Psmd11 [Macrophage, Wang; PMID 15653075, 9620878, 9741626]; Psmd13 [Macrophage, SPIKE, Wang; PMID 15653075, 9620878, 9741626, 17353931]; Psmd2 [Macrophage, Wang; PMID 15653075, 9620878, 9741626]; Psmd3 [Macrophage, Wang; PMID 15653075, 9620878, 9741626]; Psmd4 [Macrophage, SPIKE, Wang; PMID 15653075, 9620878, 9741626, 16990800]; Psmd5 [Macrophage, Wang; PMID 15653075, 9620878, 9741626]; Psmd6 [HINT, Macrophage, SPIKE, Wang; PMID 17353931, 35271311, 15653075, 9620878, 9741626, 17145710]; Psmd7 [Macrophage, Wang; PMID 15653075, 9620878, 9741626]; Psmd8 [Macrophage, Wang; PMID 15653075, 9620878, 9741626]; Psme1 [HINT, Macrophage, Wang; PMID 35858375, 15653075]; Psme2 [HINT, Macrophage, Wang; PMID 35858375, 15653075]; Psme4 [HINT, Wang; PMID 31473102, 32134919, 35271311, 35858375]; Rbm42 [HINT, IntAct; PMID 35271311, 25416956]; Rere [HPRD, SPIKE; PMID 16713569]; Snrpb [HPRD, SPIKE; PMID 16169070, 16713569]; Snrpf [HPRD, SPIKE; PMID 16169070, 16713569]; Stx11 [HPRD, SPIKE; PMID 16169070, 16713569]; Uchl5 [HINT, Wang; PMID 18922472, 19490896, 35271311]; Xrn2 [HPRD, SPIKE; PMID 15231747, 16713569]

Target: Psma3
Identifier: O70435
Protein name: Proteasome subunit alpha type-3